Pathway: Leishmaniasis - Ovis aries (sheep)
KEGG pathway oas05140
Organism: Ovis aries (sheep) (Eukaryotes > Animals > Mammals > Artiodactyla)
Derived from the reference map by orthology, which does not show that the pathway is active here.
Class: Human Diseases > Infectious disease: parasitic

Leishmania is an intracellular protozoan parasite of macrophages that causes visceral, mucosal, and cutaneous diseases. The parasite is transmitted to humans by sandflies, where they survive and proliferate intracellularly by deactivating the macrophage. Successful infection of Leishmania is achieved by alteration of signaling events in the host cell, leading to enhanced production of the autoinhibitory molecules like TGF-beta and decreased induction of cytokines such as IL12 for protective immunity. Nitric oxide production is also inhibited. In addition, defective expression of major histocompatibility complex (MHC) genes silences subsequent T cell activation mediated by macrophages, resulting in abnormal immune responses.

Interactions and regulation (reference wiring, genes placed by orthology):
TLR4/TLR2 activates MYD88.
TLR4/TLR2 indirectly activates NOS2.
MYD88 activates IRAK1/IRAK4.
IRAK1/IRAK4 activates TRAF6.
TRAF6 activates the complex of TAB1/TAB2 + MAP3K7/114118284 [MAP3K7].
The complex of TAB1/TAB2 + MAP3K7/114118284 [MAP3K7] indirectly phosphorylates NFKBIB/NFKBIA.
NFKBIB/NFKBIA dissociates from NFKB1/RELA.
NFKB1/RELA induces expression of IL1A, IL1B, IL12A/IL12B and TNF.
NOS2 activates Nitric oxide.
IL4 indirectly inhibits NOS2.
IL10 indirectly inhibits NOS2.
C3/114114921 [C3] binds 105614152 [CR1].
105614152 [CR1] indirectly activates PTGS2.
PTGS2 activates Prostaglandin E2.
C3/114114921 [C3] binds ITGAM/ITGB2.
ITGAM/ITGB2 indirectly activates PTGS2.
TGFB1/TGFB2/TGFB3 indirectly inhibits NOS2.
101113211 [IGH] binds FCGR1A/FCGR3A/101106730 [FCGR2A].
FCGR1A/FCGR3A/101106730 [FCGR2A] indirectly activates MAPK13 group (MAPK13, MAPK14, MAPK12, MAPK11) and PTGS2.
MAPK13 group induces expression of NOS2 and IL12A/IL12B.
EEF1A1 group (EEF1A1, EEF1A2, 100125610 [EEF1A], 101102857 [EEF1A], 101103351 [EEF1A], 101110773 [EEF1A], 101111229 [EEF1A], 101114018 [EEF1A], 101117638 [EEF1A], 101117816 [EEF1A], 101119944 [EEF1A], 101120236 [EEF1A], 105601979 [EEF1A]) activates PTPN6.
PTPN6 inhibits MAPK1/MAPK3 and JAK1/JAK2 by dephosphorylation.
MAPK1/MAPK3 activates ELK1 and JUN by phosphorylation.
ELK1 induces expression of FOS.
JAK1/JAK2 activates STAT1 by phosphorylation.
STAT1 induces expression of NOS2, IL12A/IL12B and DYA group (DYA, DQA, 101108696 [MHC2], 101108961 [MHC2], 101109219 [MHC2], 101109746 [MHC2], 101109747 [MHC2], 101110545 [MHC2], 101114758 [MHC2], 101115073 [MHC2], 101116099 [MHC2], 101118514 [MHC2], OVAR-DRB1, 101120392 [MHC2]).
N-Acylsphingosine inhibits PRKCB.
N-Acylsphingosine indirectly inhibits MAPK1/MAPK3.
PRKCB activates the complex of NCF2 + NCF4 + NCF1.
PRKCB activates MAPK1/MAPK3 by phosphorylation.
The complex of NCF2 + NCF4 + NCF1 dissociates from the complex of CYBB + 101106452 [CYBA].
IFNG binds the complex of IFNGR1 + IFNGR2.
The complex of IFNGR1 + IFNGR2 binds JAK1/JAK2.
The complex of IFNGR1 + IFNGR2 indirectly induces expression of MARCKSL1.

Genes:
NFKB1 (101108228): nuclear factor NF-kappa-B p105 subunit isoform X2 [K02580]
NFKBIB (101113618): NF-kappa-B inhibitor beta [K02581]
TNF (443540): tumor necrosis factor [K03156]
TRAF6 (101107132): TNF receptor-associated factor 6 isoform X2 [K03175; EC 2.3.2.27]
EEF1A1 (100101228): elongation factor 1-alpha 1 [K03231]
100125610: LOW QUALITY PROTEIN: elongation factor 1-alpha 1 [K03231]
101102857: LOW QUALITY PROTEIN: elongation factor 1-alpha 1 [K03231]
101103351: elongation factor 1-alpha 1-like [K03231]
EEF1A2 (101109898): elongation factor 1-alpha 2 [K03231]
101110773: LOW QUALITY PROTEIN: elongation factor 1-alpha 1 [K03231]
101111229: elongation factor 1-alpha 1-like [K03231]
101114018: elongation factor 1-alpha 1 [K03231]
101117638: elongation factor 1-alpha 1-like [K03231]
101117816: elongation factor 1-alpha 1-like [K03231]
101119944: elongation factor 1-alpha 2-like [K03231]
101120236: elongation factor 1-alpha 1 [K03231]
105601979: elongation factor 1-alpha 1 [K03231]
C3 (101108131): complement C3 [K03990]
114114921: complement C3-like isoform X1 [K03990]
105614152: LOW QUALITY PROTEIN: complement component receptor 1-like protein [K04011]
MAPK1 (101115485): mitogen-activated protein kinase 1 isoform X2 [K04371; EC 2.7.11.24]
MAPK3 (101123008): mitogen-activated protein kinase 3 [K04371; EC 2.7.11.24]
ELK1 (101113988): ETS domain-containing protein Elk-1 [K04375]
FOS (443218): protein c-Fos [K04379]
IL1A (443404): interleukin-1 alpha precursor [K04383]
TAB1 (101122943): TGF-beta-activated kinase 1 and MAP3K7-binding protein 1 [K04403]
TAB2 (101122114): TGF-beta-activated kinase 1 and MAP3K7-binding protein 2 [K04404]
MAP3K7 (101108056): mitogen-activated protein kinase kinase kinase 7 isoform X4 [K04427; EC 2.7.11.25]
114118284: mitogen-activated protein kinase kinase kinase 7-like [K04427; EC 2.7.11.25]
MAPK13 (100194428): mitogen-activated protein kinase 13 [K04441; EC 2.7.11.24]
MAPK14 (100217411): mitogen-activated protein kinase 14 [K04441; EC 2.7.11.24]
MAPK12 (101115956): mitogen-activated protein kinase 12 isoform X1 [K04441; EC 2.7.11.24]
MAPK11 (101116223): mitogen-activated protein kinase 11 isoform X2 [K04441; EC 2.7.11.24]
JAK2 (101113909): tyrosine-protein kinase JAK2 [K04447; EC 2.7.10.2]
JUN (443219): transcription factor Jun [K04448]
IL1B (443539): interleukin-1 beta precursor [K04519]
IFNG (443396): interferon gamma precursor [K04687]
MYD88 (678682): myeloid differentiation primary response protein MyD88 [K04729]
IRAK1 (101121405): interleukin-1 receptor-associated kinase 1 isoform X2 [K04730; EC 2.7.11.1]
IRAK4 (100216438): interleukin-1 receptor-associated kinase 4 [K04733; EC 2.7.11.1]
NFKBIA (780520): NF-kappa-B inhibitor alpha [K04734]
RELA (101102191): transcription factor p65 [K04735]
IFNGR1 (101112907): interferon gamma receptor 1 isoform X2 [K05132]
IFNGR2 (101122484): interferon gamma receptor 2 isoform X2 [K05133]
IL12A (443064): interleukin-12 subunit alpha precursor [K05406]
IL12B (443472): interleukin-12 subunit beta precursor [K05425]
IL4 (101122781): interleukin-4 precursor [K05430]
IL10 (443342): interleukin-10 precursor [K05443]
PTPN6 (101108643): tyrosine-protein phosphatase non-receptor type 6 isoform X1 [K05697; EC 3.1.3.48]
ITGB1 (443141): integrin beta-1 precursor [K05719]
ITGAM (443217): integrin alpha-M precursor [K06461]
FCGR3A (100192433): low affinity immunoglobulin gamma Fc region receptor III-A precursor [K06463]
ITGB2 (494433): integrin beta-2 precursor [K06464]
101106730: low affinity immunoglobulin gamma Fc region receptor II-like isoform X3 [K06472]
ITGA4 (443499): integrin alpha-4 isoform X1 [K06483]
FCGR1A (100192431): high affinity immunoglobulin gamma Fc receptor I precursor [K06498]
DYA (100144749): MHC class II antigen DY alpha precursor [K06752]
101108696: SLA class II histocompatibility antigen, DQ haplotype D alpha chain-like [K06752]
101108961: DLA class II histocompatibility antigen, DR-1 beta chain-like isoform X2 [K06752]
DQA (101108962): HLA class II histocompatibility antigen, DQ alpha 2 chain precursor [K06752]
101109219: HLA class II histocompatibility antigen, DO beta chain isoform X1 [K06752]
101109746: HLA class II histocompatibility antigen, DM beta chain isoform X2 [K06752]
101109747: mamu class II histocompatibility antigen, DR alpha chain-like precursor [K06752]
101110545: HLA class II histocompatibility antigen, DO alpha chain [K06752]
101114758: LOW QUALITY PROTEIN: DLA class II histocompatibility antigen, DR-1 beta chain [K06752]
101115073: rano class II histocompatibility antigen, A beta chain isoform X1 [K06752]
101116099: HLA class II histocompatibility antigen, DM alpha chain isoform X2 [K06752]
101118514: boLa class II histocompatibility antigen, DQB*0101 beta chain isoform X2 [K06752]
OVAR-DRB1 (101119342): DLA class II histocompatibility antigen, DR-1 beta chain-like precursor [K06752]
101120392: boLa class II histocompatibility antigen, DQB*0101 beta chain isoform X2 [K06752]
101113211: immunoglobulin heavy chain [K06856]
101106452: cytochrome b-245 light chain [K08009]
NCF2 (101106094): neutrophil cytosol factor 2 isoform X2 [K08010]
NCF1 (780489): neutrophil cytosol factor 1 isoform X1 [K08011]
NCF4 (101122939): neutrophil cytosol factor 4 isoform X1 [K08012]
TLR2 (554262): toll-like receptor 2 precursor [K10159]
TLR4 (554263): toll-like receptor 4 precursor [K10160]
JAK1 (101110716): tyrosine-protein kinase JAK1 [K11217; EC 2.7.10.2]
STAT1 (100307049): signal transducer and activator of transcription 1-alpha/beta [K11220]
PTGS2 (443460): prostaglandin G/H synthase 2 precursor [K11987; EC 1.14.99.1]
NOS2 (443078): nitric oxide synthase, inducible isoform X2 [K13241; EC 1.14.13.39]
TGFB1 (443417): transforming growth factor beta-1 proprotein precursor [K13375]
TGFB2 (554322): transforming growth factor beta-2 proprotein isoform X2 [K13376]
TGFB3 (554323): transforming growth factor beta-3 proprotein [K13377]
MARCKSL1 (101105729): MARCKS-related protein [K13536]
PRKCB (101118410): protein kinase C beta type isoform X1 [K19662; EC 2.7.11.13]
CYBB (100036757): cytochrome b-245 heavy chain [K21421; EC 1.-.-.-]
